Biosynthesis of unsaturated fatty acids - Aquitalea magnusonii
KEGG pathway amah01040
Organism: Aquitalea magnusonii (Prokaryotes > Bacteria > Betaproteobacteria > Aquitalea)
Projected from a reference pathway through KEGG orthologs, so not all of it need apply to this organism.
Class: Metabolism > Lipid metabolism

Reactions
Palmitoyl-CoA => Hexadecanoic acid. Palmitoyl-CoA + H2O <=> CoA + Hexadecanoic acid (R01274, EC 3.1.2.2, 3.1.2.-). Catalysed by acyl-CoA thioesterase I: DLM_3178; acyl-CoA thioesterase: DLM_1060.
Stearoyl-CoA => Oleoyl-CoA. Stearoyl-CoA + 2 Ferrocytochrome b5 + Oxygen + 2 H+ <=> Oleoyl-CoA + 2 Ferricytochrome b5 + 2 H2O (R02222, EC 1.14.19.1). Catalysed by stearoyl-CoA desaturase (Delta-9 desaturase): DLM_2421.
Palmitoyl-CoA => Palmitoleoyl-CoA. Palmitoyl-CoA + 2 Ferrocytochrome b5 + Oxygen + 2 H+ <=> Palmitoleoyl-CoA + 2 Ferricytochrome b5 + 2 H2O (R12173, EC 1.14.19.1). Catalysed by stearoyl-CoA desaturase (Delta-9 desaturase): DLM_2421.
